ErbB signaling pathway - Aptenodytes forsteri (emperor penguin)
KEGG pathway afor04012
Organism: Aptenodytes forsteri (emperor penguin) (Eukaryotes > Animals > Birds > other Neoaves)
Genes are placed on KEGG's reference pathway by orthology. The organism may not use every step.
Only part of this genome's gene assignments is listed here.
Class: Environmental Information Processing > Signal transduction

The ErbB family of receptor tyrosine kinases (RTKs) couples binding of extracellular growth factor ligands to intracellular signaling pathways regulating diverse biologic responses, including proliferation, differentiation, cell motility, and survival. Ligand binding to the four closely related members of this RTK family -epidermal growth factor receptor (EGFR, also known as ErbB-1 or HER1), ErbB-2 (HER2), ErbB-3 (HER3), and ErbB-4 (HER4)-induces the formation of receptor homo- and heterodimers and the activation of the intrinsic kinase domain, resulting in phosphorylation on specific tyrosine residues (pY) within the cytoplasmic tail. Signaling effectors containing binding pockets for pY-containing peptides are recruited to activated receptors and induce the various signaling pathways. The Shc- and/or Grb2-activated mitogen-activated protein kinase (MAPK) pathway is a common target downstream of all ErbB receptors. Similarly, the phosphatidylinositol-3-kinase (PI-3K) pathway is directly or indirectly activated by most ErbBs. Several cytoplasmic docking proteins appear to be recruited by specific ErbB receptors and less exploited by others. These include the adaptors Crk, Nck, the phospholipase C gamma (PLCgamma), the intracellular tyrosine kinase Src, or the Cbl E3 ubiquitin protein ligase.

## Interactions and regulation (reference wiring, genes placed by orthology)
* Key: -> activation, -| inhibition, => induced expression, =| repressed expression, --- binding, -+- dissociation, ..> indirect effect, -/- lost interaction, ... state change.
* EGF -> EGFR
* EGFR -> PLCG1/PLCG2/103901296 [PLCG1]; 103902253 [STAT5B]; CRKL/CRK; SHC1 group (SHC1, SHC2, SHC3, SHC4) (phosphorylation)
* EGFR -> SRC; GRB2
* PLCG1/PLCG2/103901296 [PLCG1] is linked to CAMK2G/CAMK2D/CAMK2A via D-myo-Inositol 1,4,5-trisphosphate
* PLCG1/PLCG2/103901296 [PLCG1] is linked to PRKCA/PRKCB via Diacylglycerol
* SRC -> PTK2 (phosphorylation)
* CRKL/CRK -> ABL1/ABL2
* SHC1 group -> GRB2
* GRB2 -> SOS1/SOS2
* SOS1/SOS2 -> HRAS/KRAS/NRAS
* HRAS/KRAS/NRAS -> BRAF/RAF1
* BRAF/RAF1 -> MAP2K1/MAP2K2 (phosphorylation)
* MAP2K1/MAP2K2 -> MAPK1 (phosphorylation)
* GRB2 -> GAB1
* GAB1 -> PIK3CB group (PIK3CB, PIK3CA, PIK3CD, PIK3R1, PIK3R2, PIK3R3)
* PIK3CB group is linked to AKT3/AKT2/AKT1 via Phosphatidylinositol-3,4,5-trisphosphate
* AKT3/AKT2/AKT1 -> MTOR (phosphorylation)
* AKT3/AKT2/AKT1 -| GSK3B; CDKN1B; CDKN1A/103906559 [CDKN1A] (phosphorylation)
* MTOR -> RPS6KB1 (phosphorylation)
* EGFR -> PLCG1/PLCG2/103901296 [PLCG1]; CBL/CBLB; 103902253 [STAT5B]; CRKL/CRK (phosphorylation)
* EGFR -> SRC; GRB2
* EGFR ..> NCK2
* NCK2 -> PAK1 group (PAK1, PAK2, PAK3, PAK4, PAK5, 103902619 [PAK6])
* PAK1 group ..> MAP2K4
* MAP2K4 -> MAPK8/MAPK10/MAPK9 (phosphorylation)
* MAPK8/MAPK10/MAPK9 -> JUN (phosphorylation)
* AREG -> EGFR
* BTC -> EGFR; ERBB4
* ERBB4 -> SHC1 group (phosphorylation)
* ERBB4 -> GRB2; PIK3CB group
* ERBB4 -> 103902253 [STAT5B] (phosphorylation)
* HBEGF -> EGFR; ERBB4
* EREG -> EGFR; ERBB4
* NRG1 -> ERBB4
* NRG2 -> ERBB4
* NRG3 -> ERBB4
* NRG4 -> ERBB4
* ERBB4 -> SHC1 group (phosphorylation)
* ERBB4 -> GRB2; PIK3CB group

## Genes
* PIK3CB (103894035): phosphatidylinositol 4,5-bisphosphate 3-kinase catalytic subunit beta isoform [K00922; EC 2.7.1.153]
* PIK3CA (103906182): phosphatidylinositol 4,5-bisphosphate 3-kinase catalytic subunit alpha isoform [K00922; EC 2.7.1.153]
* PIK3CD (103907467): phosphatidylinositol 4,5-bisphosphate 3-kinase catalytic subunit delta isoform [K00922; EC 2.7.1.153]
* PLCG1 (103895832): 1-phosphatidylinositol 4,5-bisphosphate phosphodiesterase gamma-1 [K01116; EC 3.1.4.11]
* 103901296: 1-phosphatidylinositol 4,5-bisphosphate phosphodiesterase gamma-1-like [K01116; EC 3.1.4.11]
* PIK3R1 (103893369): phosphatidylinositol 3-kinase regulatory subunit alpha isoform X1 [K02649]
* PIK3R2 (103899302): phosphatidylinositol 3-kinase regulatory subunit beta [K02649]
* PIK3R3 (103905595): phosphatidylinositol 3-kinase regulatory subunit gamma isoform X3 [K02649]
* PRKCA (103902452): protein kinase C alpha type [K02677; EC 2.7.11.13]
* HRAS (103896209): GTPase HRas [K02833]
* GSK3B (103895173): glycogen synthase kinase-3 beta [K03083; EC 2.7.11.26]
* SOS1 (103895272): son of sevenless homolog 1 [K03099]
* SOS2 (103907689): son of sevenless homolog 2 [K03099]
* EGF (103894243): pro-epidermal growth factor isoform X1 [K04357]
* EGFR (103895453): epidermal growth factor receptor isoform X1 [K04361; EC 2.7.10.1]
* GRB2 (103899217): growth factor receptor-bound protein 2 [K04364]
* BRAF (103906442): serine/threonine-protein kinase B-raf [K04365; EC 2.7.11.1]
* RAF1 (103905412): RAF proto-oncogene serine/threonine-protein kinase isoform X2 [K04366; EC 2.7.11.1]
* MAP2K1 (103899919): dual specificity mitogen-activated protein kinase kinase 1 [K04368; EC 2.7.12.2]
* MAP2K2 (103900480): dual specificity mitogen-activated protein kinase kinase 2 [K04369; EC 2.7.12.2]
* MAPK1 (103900168): LOW QUALITY PROTEIN: mitogen-activated protein kinase 1 [K04371; EC 2.7.11.24]
* PAK1 (103904655): serine/threonine-protein kinase PAK 1 [K04409; EC 2.7.11.1]
* PAK2 (103903720): p21-activated kinase 2 [K04410; EC 2.7.11.1]
* MAP2K4 (103899671): mitogen-activated protein kinase kinase 4 [K04430; EC 2.7.12.2]
* CRKL (103899495): C-crk adapter molecule crk [K04438]
* CRK (103905841): C-crk adapter molecule crk [K04438]
* MAPK8 (103897639): mitogen-activated protein kinase 8 isoform X2 [K04440; EC 2.7.11.24]
* MAPK10 (103899746): mitogen-activated protein kinase 10 [K04440; EC 2.7.11.24]
* MAPK9 (103904405): mitogen-activated protein kinase 9 isoform X1 [K04440; EC 2.7.11.24]
* JUN (103905662): transcription factor AP-1 [K04448]
* AKT3 (103896250): RAC-gamma serine/threonine-protein kinase [K04456; EC 2.7.11.1]
* AKT2 (103900090): RAC-beta serine/threonine-protein kinase [K04456; EC 2.7.11.1]
* AKT1 (103900238): RAC-alpha serine/threonine-protein kinase isoform X1 [K04456; EC 2.7.11.1]
* CAMK2G (103897807): calcium/calmodulin-dependent protein kinase (CaM kinase) II [K04515; EC 2.7.11.17]
* CAMK2D (103901709): calcium/calmodulin-dependent protein kinase (CaM kinase) II [K04515; EC 2.7.11.17]
* CAMK2A (103904385): calcium/calmodulin-dependent protein kinase (CaM kinase) II [K04515; EC 2.7.11.17]
* RPS6KB1 (103898030): ribosomal protein S6 kinase beta [K04688; EC 2.7.11.1]
* CBL (103906116): E3 ubiquitin-protein ligase CBL [K04707; EC 2.3.2.27]
* ERBB4 (103900412): receptor tyrosine-protein kinase erbB-4 [K05085; EC 2.7.10.1]
* NRG1 (103895138): pro-neuregulin-1, membrane-bound isoform isoform X1 [K05455]
* NRG2 (103899582): pro-neuregulin-2, membrane-bound isoform [K05456]
* NRG3 (103898542): pro-neuregulin-3, membrane-bound isoform [K05457]
* NRG4 (103898552): pro-neuregulin-4, membrane-bound isoform [K05458]
* SRC (103895827): LOW QUALITY PROTEIN: proto-oncogene tyrosine-protein kinase Src [K05704; EC 2.7.10.2]
* PTK2 (103903803): focal adhesion kinase 1 [K05725; EC 2.7.10.2]
* PAK3 (103896657): p21-activated kinase 3 [K05733; EC 2.7.11.1]
* PAK4 (103899590): p21-activated kinase 4 [K05734; EC 2.7.11.1]
* 103902619: p21-activated kinase 6 [K05735; EC 2.7.11.1]
* PAK5 (103901614): p21-activated kinase 5 [K05736; EC 2.7.11.1]
* PLCG2 (103897308): 1-phosphatidylinositol 4,5-bisphosphate phosphodiesterase gamma-2 [K05859; EC 3.1.4.11]
* SHC1 (103905525): SHC-transforming protein 1 [K06279]
* ABL1 (103905311): abelson tyrosine-protein kinase 1 [K06619; EC 2.7.10.2]
* CDKN1B (103906560): cyclin-dependent kinase inhibitor 1B [K06624]
* 103906559: cyclin-dependent kinase inhibitor 1 [K06625]
* CDKN1A (103908252): cyclin-dependent kinase inhibitor 1 [K06625]
* MTOR (103907452): serine/threonine-protein kinase mTOR isoform X2 [K07203; EC 2.7.11.1]
* KRAS (103898696): GTPase KRas isoform X1 [K07827]
* NRAS (103893660): GTPase NRas [K07828]
* HBEGF (103899585): heparin-binding EGF-like growth factor [K08523]
* ABL2 (103896097): abelson tyrosine-protein kinase 2 [K08887; EC 2.7.10.2]
* GAB1 (103908035): GRB2-associated-binding protein 1 [K09593]
* AREG (103898941): amphiregulin [K09782]
* BTC (103901701): betacellulin [K09783]
* EREG (103898931): proepiregulin [K09784]
* 103902253: signal transducer and activator of transcription 5B [K11224]
* SHC2 (103899434): SHC-transforming protein 2 [K17447]
* SHC3 (103900860): SHC-transforming protein 3 [K17448]
* SHC4 (103896621): SHC-transforming protein 4 [K17449]
* PRKCB (103905056): protein kinase C beta type [K19662; EC 2.7.11.13]
* NCK2 (103896280): NCK adaptor protein 2 [K19862]
* CBLB (103893620): E3 ubiquitin-protein ligase CBL-B [K22517; EC 2.3.2.27]
